Bipolaris sorokiniana Step 82 post secure gene annotations (JorgeAEP/JorgeEspejel_MasterThesis): Sesquiterpenoid and triterpenoid biosynthesis
Organism: Bipolaris sorokiniana
37 reactions and 10 genes.

1. farnesyl-diphosphate:farnesyl-diphosphate farnesyltransferase (R00702), EC 2.5.1.21, 2.5.1.96, 2.5.1.103
   2 trans,trans-Farnesyl diphosphate ⇌ Diphosphate + Presqualene diphosphate  (cytosol)
   Genes: COCSADRAFT_35564
   Rhea 22675; KEGG R00702; MetaNetX MNXR146156
   Note: Included by getKEGGModelForOrganism (using HMMs)

2. presqualene-diphosphate diphosphate-lyase (reducing, squalene-forming) (R02872), EC 1.3.1.96, 2.5.1.21
   NADPH + H+ + Presqualene diphosphate ⇌ NADP+ + Diphosphate + Squalene  (cytosol)
   Genes: COCSADRAFT_35564
   Rhea 22231 22235; KEGG R02872; MetaNetX MNXR146469
   Note: Included by getKEGGModelForOrganism (using HMMs)

3. squalene,NADPH-hemoprotein:oxygen oxidoreductase (2,3-epoxidizing) (R02874), EC 1.14.14.17
   Oxygen + Squalene + [Reduced NADPH---hemoprotein reductase] ⇌ H2O + (S)-2,3-Epoxysqualene + [Oxidized NADPH---hemoprotein reductase]  (cytosol)
   Genes: COCSADRAFT_37658
   Rhea 25285; KEGG R02874; MetaNetX MNXR146440
   Note: Included by getKEGGModelForOrganism (using HMMs)

4. (3S)-2,3-epoxy-2,3-dihydrosqualene mutase (cyclizing, lupeol-forming) (R06466), EC 5.4.99.41
   (S)-2,3-Epoxysqualene ⇌ Lupeol  (cytosol)
   Genes: COCSADRAFT_197124 or COCSADRAFT_179689
   Rhea 31386; KEGG R06466; MetaNetX MNXR110271
   Note: Included by getKEGGModelForOrganism (using HMMs)

5. (3S)-2,3-epoxy-2,3-dihydrosqualene mutase (cyclizing, beta-amyrin-forming) (R06469), EC 5.4.99.39
   (S)-2,3-Epoxysqualene ⇌ beta-Amyrin  (cytosol)
   Genes: COCSADRAFT_197124 or COCSADRAFT_179689
   KEGG R06469; MetaNetX MNXR110274
   Note: Included by getKEGGModelForOrganism (using HMMs)

6. beta-amyrin,[reduced NADPH---hemoprotein reductase]:oxygen oxidoreductase (24-hydroxylating) (R09604), EC 1.14.14.134
   Oxygen + [Reduced NADPH---hemoprotein reductase] + beta-Amyrin ⇌ H2O + [Oxidized NADPH---hemoprotein reductase] + 24-Hydroxy-beta-amyrin  (cytosol)
   Genes: COCSADRAFT_90707 or COCSADRAFT_144700 or COCSADRAFT_241315
   Rhea 30994; KEGG R09604; MetaNetX MNXR113019
   Note: Included by getKEGGModelForOrganism (using HMMs)

7. germacra-1(10),4,11(13)-trien-12-ol,[reduced NADPH---hemoprotein reductase]:oxygen oxidoreductase (R09548), EC 1.14.14.95
   2 Oxygen + 2 [Reduced NADPH---hemoprotein reductase] + Germacra-1(10),4,11(13)-trien-12-ol ⇌ 3 H2O + 2 [Oxidized NADPH---hemoprotein reductase] + Germacrene A acid  (cytosol)
   Genes: COCSADRAFT_90707 or COCSADRAFT_241315
   KEGG R09548; MetaNetX MNXR112967
   Note: Included by getKEGGModelForOrganism (using HMMs)

8. (+)-germacrene-A,[reduced NADPH---hemoprotein reductase]:oxygen oxidoreductase (12-hydroxylating) (R09549), EC 1.14.14.95
   Oxygen + [Reduced NADPH---hemoprotein reductase] + (+)-Germacrene A ⇌ H2O + [Oxidized NADPH---hemoprotein reductase] + Germacra-1(10),4,11(13)-trien-12-ol  (cytosol)
   Genes: COCSADRAFT_90707 or COCSADRAFT_241315
   Rhea 61311; KEGG R09549; MetaNetX MNXR150557
   Note: Included by getKEGGModelForOrganism (using HMMs)

9. germacra-1(10),4,11(13)-trien-12-oate,[reduced NADPH---hemoprotein reductase]:oxygen oxidoreductase (6alpha-hydroxylating) (R09575), EC 1.14.14.150
   Oxygen + [Reduced NADPH---hemoprotein reductase] + Germacrene A acid ⇌ 2 H2O + [Oxidized NADPH---hemoprotein reductase] + Costunolide  (cytosol)
   Genes: COCSADRAFT_90707 or COCSADRAFT_144700 or COCSADRAFT_81362 or COCSADRAFT_241315
   Rhea 28233; KEGG R09575; MetaNetX MNXR150568
   Note: Included by getKEGGModelForOrganism (using HMMs)

10. (3S)-2,3-epoxy-2,3-dihydrosqualene mutase (cyclizing, alpha-amyrin-forming) (R06471), EC 5.4.99.40
   (S)-2,3-Epoxysqualene → alpha-Amyrin  (cytosol)
   Genes: COCSADRAFT_197124 or COCSADRAFT_179689
   KEGG R06471; MetaNetX MNXR110276
   Note: Included by getKEGGModelForOrganism (using HMMs)

11. (S)-2,3-epoxysqualene mutase (cyclizing, taraxerol-forming) (R09476), EC 5.4.99.35
   (S)-2,3-Epoxysqualene ⇌ Taraxerol  (cytosol)
   Genes: COCSADRAFT_197124
   Rhea 30434; KEGG R09476; MetaNetX MNXR112899
   Note: Included by getKEGGModelForOrganism (using HMMs)

12. (S)-2,3-epoxysqualene mutase (cyclizing, cucurbitadienol-forming) (R09688), EC 5.4.99.33
   (S)-2,3-Epoxysqualene ⇌ Cucurbitadienol  (cytosol)
   Genes: COCSADRAFT_197124
   Rhea 31002; KEGG R09688; MetaNetX MNXR113101
   Note: Included by getKEGGModelForOrganism (using HMMs)

13. (S)-2,3-epoxysqualene mutase [cyclizing, (17Z)-protosta-17(20),24-dien-3beta-ol-forming] (R09689), EC 5.4.99.32
   (S)-2,3-Epoxysqualene → Protostadienol  (cytosol)
   Genes: COCSADRAFT_197124 or COCSADRAFT_179689
   Rhea 30990; KEGG R09689; MetaNetX MNXR198041
   Note: Included by getKEGGModelForOrganism (using HMMs)

14. (S)-squalene-2,3-epoxide hydro-lyase (arabidiol forming) (R09700), EC 4.2.1.124
   Arabidiol ⇌ H2O + (S)-2,3-Epoxysqualene  (cytosol)
   Genes: COCSADRAFT_197124 or COCSADRAFT_179689
   Rhea 31038; KEGG R09700; MetaNetX MNXR113113
   Note: Included by getKEGGModelForOrganism (using HMMs)

15. (S)-squalene-2,3-epoxide hydro-lyase (dammarenediol-II forming) (R09701), EC 4.2.1.125
   Dammarenediol-II ⇌ H2O + (S)-2,3-Epoxysqualene  (cytosol)
   Genes: COCSADRAFT_197124 or COCSADRAFT_179689
   Rhea 30858; KEGG R09701; MetaNetX MNXR113114
   Note: Included by getKEGGModelForOrganism (using HMMs)

16. (S)-2,3-epoxysqualene mutase (cyclizing, thalianol-forming) (R09709), EC 5.4.99.31
   (S)-2,3-Epoxysqualene ⇌ Thalianol  (cytosol)
   Genes: COCSADRAFT_197124 or COCSADRAFT_179689
   Rhea 26163; KEGG R09709; MetaNetX MNXR150604
   Note: Included by getKEGGModelForOrganism (using HMMs)

17. (S)-2,3-epoxysqualene mutase (cyclizing, germanicol-forming) (R09710), EC 5.4.99.34
   (S)-2,3-Epoxysqualene → Germanicol  (cytosol)
   Genes: COCSADRAFT_197124
   Rhea 31006; KEGG R09710; MetaNetX MNXR113122
   Note: Included by getKEGGModelForOrganism (using HMMs)

18. (S)-2,3-epoxysqualene mutase (cyclizing, isomultiflorenol-forming) (R09711), EC 5.4.99.36
   (S)-2,3-Epoxysqualene → Isomultiflorenol  (cytosol)
   Genes: COCSADRAFT_197124 or COCSADRAFT_179689
   Rhea 30454; KEGG R09711; MetaNetX MNXR113123
   Note: Included by getKEGGModelForOrganism (using HMMs)

19. (3S)-2,3-epoxy-2,3-dihydrosqualene mutase (cyclizing, camelliol-C-forming) (R09713), EC 5.4.99.38
   (S)-2,3-Epoxysqualene → Camelliol C  (cytosol)
   Genes: COCSADRAFT_197124 or COCSADRAFT_179689
   Rhea 31014; KEGG R09713; MetaNetX MNXR113125
   Note: Included by getKEGGModelForOrganism (using HMMs)

20. (3S)-2,3-epoxy-2,3-dihydrosqualene hydro-lyase (lupan-3beta,20-diol forming) (R09743), EC 4.2.1.128
   H2O + (S)-2,3-Epoxysqualene → Lupan-3beta,20-diol  (cytosol)
   Genes: COCSADRAFT_197124 or COCSADRAFT_179689
   Rhea 31354; KEGG R09743; MetaNetX MNXR113153
   Note: Included by getKEGGModelForOrganism (using HMMs)

21. (3S)-2,3-epoxy-2,3-dihydrosqualene mutase (cyclizing, parkeol-forming) (R09907), EC 5.4.99.47
   (S)-2,3-Epoxysqualene → Parkeol  (cytosol)
   Genes: COCSADRAFT_197124 or COCSADRAFT_179689
   Rhea 31854; KEGG R09907; MetaNetX MNXR113304
   Note: Included by getKEGGModelForOrganism (using HMMs)

22. (3S)-2,3-epoxy-2,3-dihydrosqualene mutase (cyclizing, achilleol-B-forming) (R09908), EC 5.4.99.48
   (S)-2,3-Epoxysqualene → Achilleol B  (cytosol)
   Genes: COCSADRAFT_197124 or COCSADRAFT_179689
   Rhea 31858; KEGG R09908; MetaNetX MNXR113305
   Note: Included by getKEGGModelForOrganism (using HMMs)

23. (3S)-2,3-epoxy-2,3-dihydrosqualene mutase (cyclizing, alpha-seco-amyrin-forming) (R09912), EC 5.4.99.52
   (S)-2,3-Epoxysqualene → alpha-seco-Amyrin  (cytosol)
   Genes: COCSADRAFT_197124 or COCSADRAFT_179689
   Rhea 31874; KEGG R09912; MetaNetX MNXR113309
   Note: Included by getKEGGModelForOrganism (using HMMs)

24. (3S)-2,3-epoxy-2,3-dihydrosqualene mutase (cyclizing, marneral-forming) (R09913), EC 5.4.99.53
   (S)-2,3-Epoxysqualene ⇌ Marneral  (cytosol)
   Genes: COCSADRAFT_197124 or COCSADRAFT_179689
   Rhea 31878; KEGG R09913; MetaNetX MNXR113310
   Note: Included by getKEGGModelForOrganism (using HMMs)

25. (3S)-2,3-epoxy-2,3-dihydrosqualene mutase (cyclizing, beta-seco-amyrin-forming) (R09914), EC 5.4.99.54
   (S)-2,3-Epoxysqualene → beta-seco-Amyrin  (cytosol)
   Genes: COCSADRAFT_197124 or COCSADRAFT_179689
   Rhea 31882; KEGG R09914; MetaNetX MNXR113311
   Note: Included by getKEGGModelForOrganism (using HMMs)

26. (3S)-2,3-epoxy-2,3-dihydrosqualene mutase (cyclizing, tirucalla-7,24-dien-3beta-ol-forming) (R09916), EC 5.4.99.56
   (S)-2,3-Epoxysqualene → Tirucalla-7,24-dien-3beta-ol  (cytosol)
   Genes: COCSADRAFT_197124 or COCSADRAFT_179689
   KEGG R09916; MetaNetX MNXR113313
   Note: Included by getKEGGModelForOrganism (using HMMs)

27. (3S)-2,3-epoxy-2,3-dihydrosqualene mutase (cyclizing, baruol-forming) (R09917), EC 5.4.99.57
   (S)-2,3-Epoxysqualene → Baruol  (cytosol)
   Genes: COCSADRAFT_197124 or COCSADRAFT_179689
   Rhea 31990; KEGG R09917; MetaNetX MNXR113314
   Note: Included by getKEGGModelForOrganism (using HMMs)

28. squalene mutase (cyclizing, dammara-20,24-diene-forming) (R09712), EC 5.4.99.37
   Squalene → Dammara-20,24-diene  (cytosol)
   Genes: COCSADRAFT_90707 or COCSADRAFT_241315
   Rhea 31026; KEGG R09712; MetaNetX MNXR113124
   Note: Included by getKEGGModelForOrganism (using HMMs)

29. trans,trans-farnesyl-diphosphate farnesyltransferase (bicyclizing) (R02307), EC 4.2.3.9
   trans,trans-Farnesyl diphosphate ⇌ Diphosphate + Aristolochene  (cytosol)
   Genes: COCSADRAFT_348577
   Rhea 19828; KEGG R02307; MetaNetX MNXR197840
   Note: Included by getKEGGModelForOrganism (using HMMs)

30. 2-trans,6-trans-farnesyl-diphosphate diphosphate-lyase (germacrene-A-forming) (R07649), EC 4.2.3.23
   trans,trans-Farnesyl diphosphate ⇌ Diphosphate + (+)-Germacrene A  (cytosol)
   Genes: COCSADRAFT_26102
   Rhea 12519; KEGG R07649; MetaNetX MNXR111248
   Note: Included by getKEGGModelForOrganism (using HMMs)

31. (2E,6E)-farnesyl-diphosphate diphosphate-lyase (caryophyllene-forming) (R08541), EC 4.2.3.57
   trans,trans-Farnesyl diphosphate ⇌ Diphosphate + beta-Caryophyllene  (cytosol)
   Genes: COCSADRAFT_90707 or COCSADRAFT_241315
   Rhea 28297; KEGG R08541; MetaNetX MNXR112082
   Note: Included by getKEGGModelForOrganism (using HMMs)

32. (2E,6E)-farnesyl-diphosphate diphosphate-lyase (germacrene-B-forming) (R08545), EC 4.2.3.71
   trans,trans-Farnesyl diphosphate → Diphosphate + Germacrene B  (cytosol)
   Genes: COCSADRAFT_90707 or COCSADRAFT_241315
   Rhea 25447; KEGG R08545; MetaNetX MNXR198010
   Note: Included by getKEGGModelForOrganism (using HMMs)

33. (2E,6E)-farnesyl-diphosphate diphosphate-lyase [(+)-delta-selinene-forming] (R09616), EC 4.2.3.76
   trans,trans-Farnesyl diphosphate → Diphosphate + (+)-delta-Selinene  (cytosol)
   Genes: COCSADRAFT_90707 or COCSADRAFT_241315
   Rhea 30426; KEGG R09616; MetaNetX MNXR196264
   Note: Included by getKEGGModelForOrganism (using HMMs)

34. (2E,6E)-farnesyl-diphosphate diphosphate-lyase (cis-muuroladiene-forming) (R09626), EC 4.2.3.67
   trans,trans-Farnesyl diphosphate → Diphosphate + cis-Muurola-3,5-diene  (cytosol)
   Genes: COCSADRAFT_90707 or COCSADRAFT_241315
   Rhea 29490; KEGG R09626; MetaNetX MNXR150586
   Note: Included by getKEGGModelForOrganism (using HMMs)

35. (2E,6E)-farnesyl-diphosphate diphosphate-lyase (patchoulol-forming) (R09629), EC 4.2.3.70
   H2O + trans,trans-Farnesyl diphosphate → Diphosphate + Patchoulol  (cytosol)
   Genes: COCSADRAFT_90707 or COCSADRAFT_241315
   Rhea 29506; KEGG R09629; MetaNetX MNXR113044
   Note: Included by getKEGGModelForOrganism (using HMMs)

36. (2E,6E)-farnesyl-diphosphate diphosphate-lyase [(+)-5-epiaristolochene-forming] (R09574), EC 4.2.3.61
   trans,trans-Farnesyl diphosphate → Diphosphate + 5-Epiaristolochene  (cytosol)
   KEGG R09574; MetaNetX MNXR112991

37. 5-epiaristolochene,[reduced NADPH---hemoprotein reductase]:oxygen oxidoreductase (1- and 3-hydroxylating) (R09573), EC 1.14.14.149
   2 Oxygen + 2 [Reduced NADPH---hemoprotein reductase] + 5-Epiaristolochene → 2 H2O + 2 [Oxidized NADPH---hemoprotein reductase] + Capsidiol  (cytosol)
   Genes: COCSADRAFT_90707 or COCSADRAFT_241315
   Rhea 28229; KEGG R09573; MetaNetX MNXR150565
   Note: Included by getKEGGModelForOrganism (using HMMs)

Genes: COCSADRAFT_35564, COCSADRAFT_348577, COCSADRAFT_37658, COCSADRAFT_197124, COCSADRAFT_179689, COCSADRAFT_26102, COCSADRAFT_90707, COCSADRAFT_241315, COCSADRAFT_144700, COCSADRAFT_81362